A KEGG organism pathway
Organism: Obesumbacterium proteus (Prokaryotes > Bacteria > Enterobacteria > Obesumbacterium)
Derived from the reference map by orthology, which does not show that the pathway is active here.

Reaction sequence 1
1. Pyruvate => (S)-2-Acetolactate. (S)-2-Acetolactate + CO2 <=> 2 Pyruvate (R00226, EC 2.2.1.6). Catalysed by acetolactate synthase I/II/III large subunit: DSM2777_02400, DSM2777_07155, DSM2777_21765; acetolactate synthase I/III small subunit: ilvH (DSM2777_07160); acetolactate synthase II small subunit: ilvM (DSM2777_02395).
2. (S)-2-Acetolactate <=> 3-Hydroxy-3-methyl-2-oxobutanoic acid (R05071, EC 1.1.1.86). Catalysed by ketol-acid reductoisomerase: DSM2777_02370.
3. 3-Hydroxy-3-methyl-2-oxobutanoic acid <=> (R)-2,3-Dihydroxy-3-methylbutanoate. (R)-2,3-Dihydroxy-3-methylbutanoate + NADP+ <=> 3-Hydroxy-3-methyl-2-oxobutanoic acid + NADPH + H+ (R04440, EC 1.1.1.86). Catalysed by ketol-acid reductoisomerase: DSM2777_02370.
Alternative to steps 2-3: (S)-2-Acetolactate => (R)-2,3-Dihydroxy-3-methylbutanoate. (R)-2,3-Dihydroxy-3-methylbutanoate + NADP+ <=> (S)-2-Acetolactate + NADPH + H+ (R04439, EC 1.1.1.86). Catalysed by ketol-acid reductoisomerase: DSM2777_02370.
4. (R)-2,3-Dihydroxy-3-methylbutanoate => 3-Methyl-2-oxobutanoic acid. (R)-2,3-Dihydroxy-3-methylbutanoate <=> 3-Methyl-2-oxobutanoic acid + H2O (R04441, EC 4.2.1.9). Catalysed by dihydroxy-acid dehydratase: DSM2777_02385, DSM2777_05590.
5. 3-Methyl-2-oxobutanoic acid => L-Valine. L-Valine + 2-Oxoglutarate <=> 3-Methyl-2-oxobutanoic acid + L-Glutamate (R01214, EC 2.6.1.42). Catalysed by branched-chain amino acid aminotransferase: DSM2777_02390.
6. New starting compound: 2-Oxobutanoate => (S)-2-Aceto-2-hydroxybutanoate. Pyruvate + 2-Oxobutanoate <=> (S)-2-Aceto-2-hydroxybutanoate + CO2 (R08648, EC 2.2.1.6). Catalysed by acetolactate synthase I/II/III large subunit: DSM2777_02400, DSM2777_07155, DSM2777_21765; acetolactate synthase I/III small subunit: ilvH; acetolactate synthase II small subunit: ilvM.
7. (S)-2-Aceto-2-hydroxybutanoate <=> (R)-3-Hydroxy-3-methyl-2-oxopentanoate (R05069, EC 1.1.1.86). Catalysed by ketol-acid reductoisomerase: DSM2777_02370.
8. (R)-3-Hydroxy-3-methyl-2-oxopentanoate <=> (R)-2,3-Dihydroxy-3-methylpentanoate. (R)-2,3-Dihydroxy-3-methylpentanoate + NADP+ <=> (R)-3-Hydroxy-3-methyl-2-oxopentanoate + NADPH + H+ (R05068, EC 1.1.1.86). Catalysed by ketol-acid reductoisomerase: DSM2777_02370.
9. (R)-2,3-Dihydroxy-3-methylpentanoate => (S)-3-Methyl-2-oxopentanoic acid. (R)-2,3-Dihydroxy-3-methylpentanoate <=> (S)-3-Methyl-2-oxopentanoic acid + H2O (R05070, EC 4.2.1.9). Catalysed by dihydroxy-acid dehydratase: DSM2777_02385, DSM2777_05590.
10. (S)-3-Methyl-2-oxopentanoic acid => L-Isoleucine. L-Isoleucine + 2-Oxoglutarate <=> (S)-3-Methyl-2-oxopentanoic acid + L-Glutamate (R02199, EC 2.6.1.42). Catalysed by branched-chain amino acid aminotransferase: DSM2777_02390.

Reaction sequence 2
1. 3-Methyl-2-oxobutanoic acid + Acetyl-CoA => alpha-Isopropylmalate. alpha-Isopropylmalate + CoA <=> Acetyl-CoA + 3-Methyl-2-oxobutanoic acid + H2O (R01213, EC 2.3.3.13). Catalysed by 2-isopropylmalate synthase: DSM2777_07140.
2. alpha-Isopropylmalate <=> (2R,3S)-3-Isopropylmalate. alpha-Isopropylmalate <=> 2-Isopropylmaleate + H2O (R03968, EC 4.2.1.33). Catalysed by 3-isopropylmalate/(R)-2-methylmalate dehydratase large subunit: DSM2777_07130; 3-isopropylmalate/(R)-2-methylmalate dehydratase small subunit: leuD (DSM2777_07125). Then: (2R,3S)-3-Isopropylmalate <=> 2-Isopropylmaleate + H2O (R04001, EC 4.2.1.33). Catalysed by 3-isopropylmalate/(R)-2-methylmalate dehydratase large subunit: DSM2777_07130; 3-isopropylmalate/(R)-2-methylmalate dehydratase small subunit: leuD.
3. (2R,3S)-3-Isopropylmalate => 4-Methyl-2-oxopentanoate. (2R,3S)-3-Isopropylmalate + NAD+ <=> (2S)-2-Isopropyl-3-oxosuccinate + NADH + H+ (R04426, EC 1.1.1.85). Catalysed by 3-isopropylmalate dehydrogenase: DSM2777_07135. Then: 4-Methyl-2-oxopentanoate + CO2 <=> (2S)-2-Isopropyl-3-oxosuccinate (R01652). Non-enzymatic.

Reaction sequence 3 (genes listed for only part of it)
1. Pyruvate => (R)-2-Methylmalate. Reaction R07399. No gene is listed for this step.
2. (R)-2-Methylmalate => 2-Methylmaleate. (R)-2-Methylmalate <=> 2-Methylmaleate + H2O (R03896, EC 4.2.1.35). Catalysed by 3-isopropylmalate/(R)-2-methylmalate dehydratase large subunit: DSM2777_07130; 3-isopropylmalate/(R)-2-methylmalate dehydratase small subunit: leuD.
3. 2-Methylmaleate => D-erythro-3-Methylmalate. 2-Methylmaleate + H2O <=> D-erythro-3-Methylmalate (R03898, EC 4.2.1.35). Catalysed by 3-isopropylmalate/(R)-2-methylmalate dehydratase large subunit: DSM2777_07130; 3-isopropylmalate/(R)-2-methylmalate dehydratase small subunit: leuD.
4. D-erythro-3-Methylmalate => 2-Oxobutanoate. 2-Oxobutanoate + CO2 + NADH + H+ <=> D-erythro-3-Methylmalate + NAD+ (R00994, EC 1.1.1.85). Catalysed by 3-isopropylmalate dehydrogenase: DSM2777_07135.

Further reactions
L-Threonine => 2-Oxobutanoate. L-Threonine <=> 2-Oxobutanoate + Ammonia (R00996, EC 4.3.1.19). Catalysed by threonine dehydratase: DSM2777_02380, DSM2777_04080.
3-Methyl-2-oxobutanoic acid <=> L-Valine. L-Valine + Pyruvate <=> 3-Methyl-2-oxobutanoic acid + L-Alanine (R01215, EC 2.6.1.66). Catalysed by valine--pyruvate aminotransferase: avtA (DSM2777_02760); alanine-synthesizing transaminase: DSM2777_18105.
L-Leucine <=> 4-Methyl-2-oxopentanoate. L-Leucine + 2-Oxoglutarate <=> 4-Methyl-2-oxopentanoate + L-Glutamate (R01090, EC 2.6.1.42). Catalysed by branched-chain amino acid aminotransferase: DSM2777_02390.

The pathway described above: Valine, leucine and isoleucine biosynthesis - Obesumbacterium proteus
KEGG pathway opo00290
Class: Metabolism > Amino acid metabolism

Modules complete in this genome
Valine/isoleucine biosynthesis, pyruvate => valine / 2-oxobutanoate => isoleucine (M00019)
Isoleucine biosynthesis, threonine => 2-oxobutanoate => isoleucine (M00570)
Leucine biosynthesis, 2-oxoisovalerate => 2-oxoisocaproate (M00432)
